A KEGG organism pathway
Organism: Alcanivorax borkumensis (Prokaryotes > Bacteria > other Gammaproteobacteria > Alcanivorax)
Derived from the reference map by orthology, which does not show that the pathway is active here.

[Reactions]
  3-Chloro-2-methyldienelactone => 3-Chloro-2-methylmaleylacetate. 3-Chloro-2-methyldienelactone + H2O <=> 3-Chloro-2-methylmaleylacetate (R09220, EC 3.1.1.45). Catalysed by carboxymethylenebutenolidase: ABO_1618.
  2-Chloro-5-methyl-cis-dienelactone => 2-Chloro-5-methylmaleylacetate. 2-Chloro-5-methyl-cis-dienelactone + H2O <=> 2-Chloro-5-methylmaleylacetate (R09222, EC 3.1.1.45). Catalysed by carboxymethylenebutenolidase: ABO_1618.

The pathway described above: Toluene degradation - Alcanivorax borkumensis
KEGG pathway abo00623
Class: Metabolism > Xenobiotics biodegradation and metabolism
